Glycerolipid metabolism - Amphritea japonica
KEGG pathway ajp00561
Organism: Amphritea japonica (Prokaryotes > Bacteria > other Gammaproteobacteria > Amphritea)
Derived from the reference map by orthology, which does not show that the pathway is active here.
Class: Metabolism > Lipid metabolism

## Reactions
sn-Glycerol 3-phosphate => 1-Acyl-sn-glycerol 3-phosphate. sn-Glycerol 3-phosphate + Acyl-CoA <=> 1-Acyl-sn-glycerol 3-phosphate + CoA (R00851, EC 2.3.1.15). Catalysed by glycerol-3-phosphate O-acyltransferase: plsB (AMJAP_1506).
1-Acyl-sn-glycerol 3-phosphate => Phosphatidate. Phosphatidate + CoA <=> 1-Acyl-sn-glycerol 3-phosphate + Acyl-CoA (R02241, EC 2.3.1.51). Catalysed by 1-acyl-sn-glycerol-3-phosphate acyltransferase: plsC (AMJAP_3163).
Glycerol => sn-Glycerol 3-phosphate. ATP + Glycerol <=> ADP + sn-Glycerol 3-phosphate (R00847, EC 2.7.1.30). Catalysed by glycerol kinase: glpK (AMJAP_2063).
Acyl phosphate + sn-Glycerol 3-phosphate => 1-Acyl-sn-glycerol 3-phosphate. Acyl phosphate + sn-Glycerol 3-phosphate <=> 1-Acyl-sn-glycerol 3-phosphate + Orthophosphate (R12241, EC 2.3.1.275). Catalysed by acyl phosphate:glycerol-3-phosphate acyltransferase: plsY (AMJAP_0635).
1,2-Diacyl-sn-glycerol => Phosphatidate. ATP + 1,2-Diacyl-sn-glycerol <=> ADP + Phosphatidate (R02240, EC 2.7.1.107). Catalysed by diacylglycerol kinase (ATP): dgkA (AMJAP_2239).
D-Glyceraldehyde <=> D-Glycerate. D-Glyceraldehyde + NAD+ + H2O <=> D-Glycerate + NADH + H+ (R01752, EC 1.2.1.3). Catalysed by aldehyde dehydrogenase (NAD+): AMJAP_1553.
D-Glycerate => 3-Phospho-D-glycerate. ATP + D-Glycerate <=> ADP + 3-Phospho-D-glycerate (R01514, EC 2.7.1.31). Catalysed by D-glycerate 3-kinase: AMJAP_2879.
Acyl-[acyl-carrier protein] => Acyl phosphate. Acyl-[acyl-carrier protein] + Orthophosphate <=> Acyl phosphate + Acyl-carrier protein (R12240, EC 2.3.1.274). Catalysed by phosphate acyltransferase: plsX (AMJAP_1611).
